Mannose type O-glycan biosynthesis - Corynebacterium suedekumii
KEGG pathway csue00515
Organism: Corynebacterium suedekumii (Prokaryotes > Bacteria > Actinomycetota > Corynebacterium)
Projected from a reference pathway through KEGG orthologs, so not all of it need apply to this organism.
Only part of this genome's gene assignments is listed here.
Class: Metabolism > Glycan biosynthesis and metabolism

Biosynthesis of mammalian O-mannosyl glycans is initiated by the transfer of mannose from mannose-P-Dol to serine or threonine residue, followed by extensions with N-acetylglucosamine (GlcNAc) and galactose (Gal) to generate core M1, M2 and M3 glycans. Core M1 and M2 glycans can then be further attached by fucose residues, sialic acid terminals and sulfatded glucuroinc acid terminals. Core M3 glycan is involved in the synthesis of alpha-dystroglycan, a heavily glycosylated protein found in muscle and brain tissues. Core M3 glycan contains a tandem repeat of ribitol 5-phosphate (Rbo5P) and -alpha3-GlcA-beta3-Xyl- repeating structures. Defects of genes encoding core glycans and modified core M3 glycans are associated with various congenital diseases, such as muscular dystrophies caused by reduced O-mannosylation of alpha-dystroglycan in skeletal muscles.

Reactions:
* Dolichyl phosphate D-mannose + [Protein]-L-serine => (Man)1 (Ser/Thr)1. Dolichyl phosphate D-mannose + [Protein]-L-serine <=> Dolichyl phosphate + G13027 (R07620, EC 2.4.1.109). Catalysed by dolichyl-phosphate-mannose-protein mannosyltransferase: QP029_07965.
